# Chromatin organisation > nucleosome remodeling > SWI/SNF chromatin remodeling complexes > plant-specific components > component LFR

Organism: Oropetium thomaeum
Source: MapMan bin assignment (PLAZA 5.0)

Genes assigned to this bin (1):
- Ot_Chr1_g02619

Identifier: 12.4.1.3.1
Parent bin: Chromatin organisation > nucleosome remodeling > SWI/SNF chromatin remodeling complexes > plant-specific components
